Fatty acid activation in Halanaerobium saccharolyticum subsp saccharolyticum DSM 6643 type strain DSM 6643
Subsystem of EMBL GEMs Halanaerobium saccharolyticum subsp saccharolyticum DSM 6643 type strain DSM 6643, a genome-scale metabolic model of Halanaerobium saccharolyticum subsp saccharolyticum DSM 6643 type strain DSM 6643. It holds 3 reactions and 1 gene.
The model file names no subsystems; reactions are grouped by the subsystem or pathway that their identifiers have in BiGG, VMH, KEGG or MetaCyc, so a group may be only a fragment of its pathway.

1. Fatty acid  CoA ligase  hexadecanoate, EC 6.2.1.3
   ATP + Coenzyme A + Hexadecanoate (n-C16:0) → AMP + Palmitoyl-CoA (n-C16:0CoA) + Diphosphate  (cytosol)
   Genes: WP_005487405.1

2. Fatty acid  CoA ligase  hexadecenoate
   ATP + Coenzyme A + Hexadecenoate (n-C16:1) → AMP + Hexadecenoyl-CoA (n-C16:1CoA) + Diphosphate  (cytosol)
   Genes: WP_005487405.1

3. Fatty acid  CoA ligase  octadecenoate
   ATP + Coenzyme A + Octadecenoate (n-C18:1) → AMP + Octadecenoyl-CoA (n-C18:1CoA) + Diphosphate  (cytosol)
   Genes: WP_005487405.1